Organism: Providencia rustigianii DSM 4541. Proteins placed by automatic annotation (unreviewed entries).

Other members. Genes: tyrA (PROVRUST_07590, D1P5T1)

Pathway: L-tyrosine biosynthesis (amino-acid biosynthesis) in Providencia rustigianii DSM 4541.
